Purine metabolism - Cupriavidus pauculus
KEGG pathway cpau00230
Organism: Cupriavidus pauculus (Prokaryotes > Bacteria > Betaproteobacteria > Cupriavidus)
Genes are placed on KEGG's reference pathway by orthology. The organism may not use every step.
Class: Metabolism > Nucleotide metabolism

De novo purine biosynthesis, PRPP + glutamine => IMP (module M00048, complete in this genome):
1. 5-Phospho-alpha-D-ribose 1-diphosphate + L-Glutamine => 5-Phosphoribosylamine. 5-Phosphoribosylamine + Diphosphate + L-Glutamate <=> L-Glutamine + 5-Phospho-alpha-D-ribose 1-diphosphate + H2O (R01072, EC 2.4.2.14). Catalysed by amidophosphoribosyltransferase: EHF44_11065.
2. 5-Phosphoribosylamine => 5'-Phosphoribosylglycinamide. ATP + 5-Phosphoribosylamine + Glycine <=> ADP + Orthophosphate + 5'-Phosphoribosylglycinamide (R04144, EC 6.3.4.13). Catalysed by phosphoribosylamine---glycine ligase: purD (EHF44_01735).
3. 5'-Phosphoribosylglycinamide => 5'-Phosphoribosyl-N-formylglycinamide. 10-Formyltetrahydrofolate + 5'-Phosphoribosylglycinamide <=> Tetrahydrofolate + 5'-Phosphoribosyl-N-formylglycinamide (R04325, EC 2.1.2.2). Catalysed by phosphoribosylglycinamide formyltransferase 1: EHF44_08645. Alternatively: Formate + ATP + 5'-Phosphoribosylglycinamide <=> ADP + Orthophosphate + 5'-Phosphoribosyl-N-formylglycinamide (R06974, EC 6.3.1.21). Catalysed by phosphoribosylglycinamide formyltransferase 2: EHF44_14565.
4. 5'-Phosphoribosyl-N-formylglycinamide => 2-(Formamido)-N1-(5'-phosphoribosyl)acetamidine. ATP + 5'-Phosphoribosyl-N-formylglycinamide + L-Glutamine + H2O <=> ADP + Orthophosphate + 2-(Formamido)-N1-(5'-phosphoribosyl)acetamidine + L-Glutamate (R04463, EC 6.3.5.3). Catalysed by phosphoribosylformylglycinamidine synthase: EHF44_14875.
5. 2-(Formamido)-N1-(5'-phosphoribosyl)acetamidine => Aminoimidazole ribotide. ATP + 2-(Formamido)-N1-(5'-phosphoribosyl)acetamidine <=> ADP + Orthophosphate + Aminoimidazole ribotide (R04208, EC 6.3.3.1). Catalysed by phosphoribosylformylglycinamidine cyclo-ligase: EHF44_08495.
6. Aminoimidazole ribotide => 5-Carboxyamino-1-(5-phospho-D-ribosyl)imidazole. ATP + Aminoimidazole ribotide + HCO3- <=> ADP + Orthophosphate + 5-Carboxyamino-1-(5-phospho-D-ribosyl)imidazole (R07404, EC 6.3.4.18). Catalysed by 5-(carboxyamino)imidazole ribonucleotide synthase: EHF44_02895.
7. 5-Carboxyamino-1-(5-phospho-D-ribosyl)imidazole <=> 1-(5-Phospho-D-ribosyl)-5-amino-4-imidazolecarboxylate (R07405, EC 5.4.99.18). Catalysed by 5-(carboxyamino)imidazole ribonucleotide mutase: purE (EHF44_02900).
8. 1-(5-Phospho-D-ribosyl)-5-amino-4-imidazolecarboxylate <=> 1-(5'-Phosphoribosyl)-5-amino-4-(N-succinocarboxamide)-imidazole. ATP + 1-(5-Phospho-D-ribosyl)-5-amino-4-imidazolecarboxylate + L-Aspartate <=> ADP + Orthophosphate + 1-(5'-Phosphoribosyl)-5-amino-4-(N-succinocarboxamide)-imidazole (R04591, EC 6.3.2.6). Catalysed by phosphoribosylaminoimidazole-succinocarboxamide synthase: EHF44_02905.
9. 1-(5'-Phosphoribosyl)-5-amino-4-(N-succinocarboxamide)-imidazole <=> 1-(5'-Phosphoribosyl)-5-amino-4-imidazolecarboxamide. 1-(5'-Phosphoribosyl)-5-amino-4-(N-succinocarboxamide)-imidazole <=> Fumarate + 1-(5'-Phosphoribosyl)-5-amino-4-imidazolecarboxamide (R04559, EC 4.3.2.2). Catalysed by adenylosuccinate lyase: EHF44_08280.
10. 1-(5'-Phosphoribosyl)-5-amino-4-imidazolecarboxamide => 1-(5'-Phosphoribosyl)-5-formamido-4-imidazolecarboxamide. 10-Formyltetrahydrofolate + 1-(5'-Phosphoribosyl)-5-amino-4-imidazolecarboxamide <=> Tetrahydrofolate + 1-(5'-Phosphoribosyl)-5-formamido-4-imidazolecarboxamide (R04560, EC 2.1.2.3). Catalysed by phosphoribosylaminoimidazolecarboxamide formyltransferase / IMP cyclohydrolase: purH (EHF44_03255).
11. 1-(5'-Phosphoribosyl)-5-formamido-4-imidazolecarboxamide <=> IMP. IMP + H2O <=> 1-(5'-Phosphoribosyl)-5-formamido-4-imidazolecarboxamide (R01127, EC 3.5.4.10). Catalysed by phosphoribosylaminoimidazolecarboxamide formyltransferase / IMP cyclohydrolase: purH.

Adenine ribonucleotide degradation, AMP => Urate (module M00958, complete in this genome):
1. AMP => IMP. Reaction R00181. No gene is listed for this step.
2. IMP => Inosine. IMP + H2O <=> Inosine + Orthophosphate (R01126, EC 3.1.3.5). Catalysed by 5'/3'-nucleotidase: surE (EHF44_12135).
3. From the substrate of step 1: AMP => Adenosine. AMP + H2O <=> Adenosine + Orthophosphate (R00183, EC 3.1.3.5). Catalysed by 5'/3'-nucleotidase: surE.
4. Adenosine => Inosine. Adenosine + H2O <=> Inosine + Ammonia (R01560, EC 3.5.4.4). Catalysed by purine-nucleoside/S-methyl-5'-thioadenosine phosphorylase / adenosine deaminase: pgeF (EHF44_15275).
5. Inosine <=> Hypoxanthine. Inosine + Orthophosphate <=> Hypoxanthine + alpha-D-Ribose 1-phosphate (R01863, EC 2.4.2.1). Catalysed by purine-nucleoside/S-methyl-5'-thioadenosine phosphorylase / adenosine deaminase: pgeF; purine/pyrimidine-nucleoside phosphorylase: EHF44_08545.
6. Hypoxanthine => Xanthine. Hypoxanthine + NAD+ + H2O <=> Xanthine + NADH + H+ (R01768, EC 1.17.1.4). Catalysed by xanthine dehydrogenase YagR molybdenum-binding subunit: EHF44_21440, EHF44_22880, EHF44_25985; xanthine dehydrogenase YagS FAD-binding subunit: EHF44_21435, EHF44_22875, EHF44_25990; xanthine dehydrogenase small subunit: xdhA (EHF44_17905); xanthine dehydrogenase large subunit: xdhB (EHF44_17910); xanthine dehydrogenase YagT iron-sulfur-binding subunit: EHF44_21430, EHF44_22870, EHF44_25995.
7. Xanthine => Urate. Xanthine + NAD+ + H2O <=> Urate + NADH + H+ (R02103, EC 1.17.1.4). Catalysed by xanthine dehydrogenase YagR molybdenum-binding subunit: EHF44_21440, EHF44_22880, EHF44_25985; xanthine dehydrogenase YagS FAD-binding subunit: EHF44_21435, EHF44_22875, EHF44_25990; xanthine dehydrogenase small subunit: xdhA; xanthine dehydrogenase large subunit: xdhB; xanthine dehydrogenase YagT iron-sulfur-binding subunit: EHF44_21430, EHF44_22870, EHF44_25995.

Guanine ribonucleotide biosynthesis, IMP => GDP,GTP (module M00050, complete in this genome):
1. IMP => Xanthosine 5'-phosphate. IMP + NAD+ + H2O <=> Xanthosine 5'-phosphate + NADH + H+ (R01130, EC 1.1.1.205). Catalysed by IMP dehydrogenase: guaB (EHF44_13275).
2. Xanthosine 5'-phosphate => GMP. ATP + Xanthosine 5'-phosphate + Ammonia <=> AMP + Diphosphate + GMP (R01230, EC 6.3.5.2). Catalysed by GMP synthase (glutamine-hydrolysing): EHF44_13285, EHF44_13365. Alternatively: ATP + Xanthosine 5'-phosphate + L-Glutamine + H2O <=> AMP + Diphosphate + GMP + L-Glutamate (R01231, EC 6.3.5.2). Catalysed by GMP synthase (glutamine-hydrolysing): EHF44_13285, EHF44_13365.
3. GMP <=> GDP. ATP + GMP <=> ADP + GDP (R00332, EC 2.7.4.8). Catalysed by guanylate kinase: EHF44_18140.
4. GDP <=> GTP. ATP + GDP <=> ADP + GTP (R00330, EC 2.7.4.6). Catalysed by nucleoside-diphosphate kinase: EHF44_12175.

Adenine ribonucleotide biosynthesis, IMP => ADP,ATP (module M00049, complete in this genome):
1. IMP => N6-(1,2-Dicarboxyethyl)-AMP. GTP + IMP + L-Aspartate <=> GDP + Orthophosphate + N6-(1,2-Dicarboxyethyl)-AMP (R01135, EC 6.3.4.4). Catalysed by adenylosuccinate synthase: EHF44_12245.
2. N6-(1,2-Dicarboxyethyl)-AMP => AMP. N6-(1,2-Dicarboxyethyl)-AMP <=> Fumarate + AMP (R01083, EC 4.3.2.2). Catalysed by adenylosuccinate lyase: EHF44_08280.
3. AMP <=> ADP. ATP + AMP <=> 2 ADP (R00127, EC 2.7.4.3). Catalysed by adenylate kinase: EHF44_02770.
4. ADP <=> ATP. ATP + NDP <=> ADP + Nucleoside triphosphate (R00331, EC 2.7.4.6). Catalysed by nucleoside-diphosphate kinase: EHF44_12175.

Deoxyribonucleotide biosynthesis, ADP/GDP/CDP/UDP => dATP/dGTP/dCTP/dUTP (module M00053, complete in this genome):
1. ADP => dADP. dADP + Thioredoxin disulfide + H2O <=> Thioredoxin + ADP (R02017, EC 1.17.4.1). Catalysed by ribonucleoside-diphosphate reductase alpha chain: EHF44_01555, EHF44_07935, EHF44_12050; ribonucleoside-diphosphate reductase beta chain: EHF44_07940.
2. dADP <=> dATP. ATP + dADP <=> ADP + dATP (R01137, EC 2.7.4.6). Catalysed by nucleoside-diphosphate kinase: EHF44_12175.
3. New starting compound: GDP => dGDP. dGDP + Thioredoxin disulfide + H2O <=> GDP + Thioredoxin (R02019, EC 1.17.4.1). Catalysed by ribonucleoside-diphosphate reductase alpha chain: EHF44_01555, EHF44_07935, EHF44_12050; ribonucleoside-diphosphate reductase beta chain: EHF44_07940.
4. dGDP <=> dGTP. ATP + dGDP <=> ADP + dGTP (R01857, EC 2.7.4.6). Catalysed by nucleoside-diphosphate kinase: EHF44_12175.
5. New starting compound: CDP => dCDP. dCDP + Thioredoxin disulfide + H2O <=> Thioredoxin + CDP (R02024, EC 1.17.4.1). Catalysed by ribonucleoside-diphosphate reductase alpha chain: EHF44_01555, EHF44_07935, EHF44_12050; ribonucleoside-diphosphate reductase beta chain: EHF44_07940.
6. dCDP => dCTP. ATP + dCDP <=> ADP + dCTP (R02326, EC 2.7.4.6). Catalysed by nucleoside-diphosphate kinase: EHF44_12175.
7. New starting compound: UDP => dUDP. dUDP + Thioredoxin disulfide + H2O <=> Thioredoxin + UDP (R02018, EC 1.17.4.1). Catalysed by ribonucleoside-diphosphate reductase alpha chain: EHF44_01555, EHF44_07935, EHF44_12050; ribonucleoside-diphosphate reductase beta chain: EHF44_07940.
8. dUDP => dUTP. ATP + dUDP <=> ADP + dUTP (R02331, EC 2.7.4.6). Catalysed by nucleoside-diphosphate kinase: EHF44_12175.

Guanine ribonucleotide degradation, GMP => Urate (module M00959, complete in this genome):
1. GMP => Guanosine. GMP + H2O <=> Guanosine + Orthophosphate (R01227, EC 3.1.3.5). Catalysed by 5'/3'-nucleotidase: surE.
2. Guanosine <=> Guanine. Guanosine + Orthophosphate <=> Guanine + alpha-D-Ribose 1-phosphate (R02147, EC 2.4.2.1). Catalysed by purine-nucleoside/S-methyl-5'-thioadenosine phosphorylase / adenosine deaminase: pgeF; purine/pyrimidine-nucleoside phosphorylase: EHF44_08545.
3. Guanine => Xanthine. Guanine + H2O <=> Xanthine + Ammonia (R01676, EC 3.5.4.3). Catalysed by guanine deaminase: guaD (EHF44_17925), guaD (EHF44_20165), EHF44_21275.
4. Xanthine => Urate. Reaction R02103 (EHF44_21440, EHF44_22880, EHF44_25985, EHF44_21435, EHF44_22875, EHF44_25990, xdhA, xdhB, EHF44_21430, EHF44_22870, EHF44_25995), as in step 7 of module M00958.

Purine degradation, xanthine => urea (module M00546, partly present):
1. Xanthine => Urate. Reaction R02103 (EHF44_21440, EHF44_22880, EHF44_25985, EHF44_21435, EHF44_22875, EHF44_25990, xdhA, xdhB, EHF44_21430, EHF44_22870, EHF44_25995), as in step 7 of module M00958.
2. Urate => 5-Hydroxyisourate. Reaction R02106 or R09514. No gene is listed for this step.
3. 5-Hydroxyisourate => 5-Hydroxy-2-oxo-4-ureido-2,5-dihydro-1H-imidazole-5-carboxylate. 5-Hydroxyisourate + H2O <=> 5-Hydroxy-2-oxo-4-ureido-2,5-dihydro-1H-imidazole-5-carboxylate (R06601, EC 3.5.2.17). Catalysed by 5-hydroxyisourate hydrolase: uraH (EHF44_17945).
4. 5-Hydroxy-2-oxo-4-ureido-2,5-dihydro-1H-imidazole-5-carboxylate => (S)-Allantoin. 5-Hydroxy-2-oxo-4-ureido-2,5-dihydro-1H-imidazole-5-carboxylate <=> (S)-Allantoin + CO2 (R06604, EC 4.1.1.97). Catalysed by 2-oxo-4-hydroxy-4-carboxy-5-ureidoimidazoline decarboxylase: uraD (EHF44_17965).
5. (S)-Allantoin <=> Allantoate. (S)-Allantoin + H2O <=> Allantoate (R02425, EC 3.5.2.5). Catalysed by allantoinase: puuE (EHF44_17960).
6. Allantoate <=> Urea. Reaction R02422. No gene is listed for this step.

Further reactions:
- D-Ribose 5-phosphate => 5-Phospho-alpha-D-ribose 1-diphosphate. ATP + D-Ribose 5-phosphate <=> AMP + 5-Phospho-alpha-D-ribose 1-diphosphate (R01049, EC 2.7.6.1). Catalysed by ribose-phosphate pyrophosphokinase: EHF44_03930.
- 1-(5'-Phosphoribosyl)-5-amino-4-imidazolecarboxamide <=> 5-Amino-4-imidazolecarboxyamide. 1-(5'-Phosphoribosyl)-5-amino-4-imidazolecarboxamide + Diphosphate <=> 5-Amino-4-imidazolecarboxyamide + 5-Phospho-alpha-D-ribose 1-diphosphate (R04378, EC 2.4.2.7). Catalysed by adenine phosphoribosyltransferase: EHF44_03820.
- AMP => Adenine. AMP + H2O <=> Adenine + D-Ribose 5-phosphate (R00182, EC 3.2.2.4). Catalysed by AMP nucleosidase: EHF44_22110.
- Adenine => Hypoxanthine. Adenine + H2O <=> Hypoxanthine + Ammonia (R01244, EC 3.5.4.2). Catalysed by adenine deaminase: EHF44_17920.
- Hypoxanthine => IMP. IMP + Diphosphate <=> Hypoxanthine + 5-Phospho-alpha-D-ribose 1-diphosphate (R01132, EC 2.4.2.8). Catalysed by hypoxanthine phosphoribosyltransferase: EHF44_07900.
- dAMP <=> dADP. ATP + dAMP <=> ADP + dADP (R01547, EC 2.7.4.3). Catalysed by adenylate kinase: EHF44_02770.
- dAMP <=> Deoxyadenosine. dAMP + H2O <=> Deoxyadenosine + Orthophosphate (R02088, EC 3.1.3.5). Catalysed by 5'/3'-nucleotidase: surE.
- AMP <=> Adenine. AMP + Diphosphate <=> Adenine + 5-Phospho-alpha-D-ribose 1-diphosphate (R00190, EC 2.4.2.7). Catalysed by adenine phosphoribosyltransferase: EHF44_03820.
- Adenosine <=> AMP. ATP + Adenosine <=> ADP + AMP (R00185, EC 2.7.1.20). Catalysed by adenosine kinase: EHF44_08020.
- Adenosine <=> Adenine. Adenosine + Orthophosphate <=> Adenine + alpha-D-Ribose 1-phosphate (R01561, EC 2.4.2.1). Catalysed by purine-nucleoside/S-methyl-5'-thioadenosine phosphorylase / adenosine deaminase: pgeF; purine/pyrimidine-nucleoside phosphorylase: EHF44_08545.
- Xanthine => Xanthosine 5'-phosphate. Xanthosine 5'-phosphate + Diphosphate <=> Xanthine + 5-Phospho-alpha-D-ribose 1-diphosphate (R02142, EC 2.4.2.8). Catalysed by hypoxanthine phosphoribosyltransferase: EHF44_07900.
- Xanthosine 5'-phosphate => Xanthosine. Xanthosine 5'-phosphate + H2O <=> Xanthosine + Orthophosphate (R02719, EC 3.1.3.5). Catalysed by 5'/3'-nucleotidase: surE.
- Xanthosine <=> Xanthine. Xanthosine + Orthophosphate <=> Xanthine + alpha-D-Ribose 1-phosphate (R02297, EC 2.4.2.1). Catalysed by purine/pyrimidine-nucleoside phosphorylase: EHF44_08545.
- (S)-Allantoin <=> (R)(-)-Allantoin (R03925, EC 5.1.99.3). Catalysed by allantoin racemase: EHF44_23410, EHF44_25295.
- Allantoate => (S)-Ureidoglycine. Allantoate + H2O <=> (S)-Ureidoglycine + Ammonia + CO2 (R02423, EC 3.5.3.9). Catalysed by allantoate deiminase: EHF44_06195, EHF44_15150.
- Urea => HCO3- + Ammonia. Urea + 2 H2O <=> HCO3- + 2 Ammonia (R13420, EC 3.5.1.5). Catalysed by urease subunit alpha: ureC (EHF44_17570); urease subunit beta: EHF44_17575; urease subunit gamma: EHF44_17585.
- Oxamate => Oxalate + Ammonia. Oxamate + H2O <=> Oxalate + Ammonia (R11617, EC 3.5.1.126). Catalysed by oxamate amidohydrolase: ggt (EHF44_25205).
- P1,P4-Bis(5'-adenosyl)tetraphosphate => ADP. P1,P4-Bis(5'-adenosyl)tetraphosphate + H2O <=> 2 ADP (R00125, EC 3.6.1.41). Catalysed by bis(5'-nucleosyl)-tetraphosphatase (symmetrical): EHF44_09215.
- P1,P4-Bis(5'-adenosyl)tetraphosphate => ATP. P1,P4-Bis(5'-adenosyl)tetraphosphate + H2O <=> ATP + AMP (R00184, EC 3.6.1.17). Catalysed by bis(5'-nucleosidyl)-tetraphosphatase: EHF44_10220.
- 3',5'-Cyclic AMP => AMP. 3',5'-Cyclic AMP + H2O <=> AMP (R00191, EC 3.1.4.53). Catalysed by 3',5'-cyclic-AMP phosphodiesterase: EHF44_25025.
- Guanine => GMP. GMP + Diphosphate <=> Guanine + 5-Phospho-alpha-D-ribose 1-diphosphate (R01229, EC 2.4.2.8). Catalysed by hypoxanthine phosphoribosyltransferase: EHF44_07900.
- dGTP => dGMP. dGTP + H2O <=> dGMP + Diphosphate (R01855, EC 3.6.1.-). Catalysed by XTP/dITP diphosphohydrolase: rdgB (EHF44_18170).
- dGMP <=> Deoxyguanosine. dGMP + H2O <=> Deoxyguanosine + Orthophosphate (R01968, EC 3.1.3.5). Catalysed by 5'/3'-nucleotidase: surE.
- dGMP <=> dGDP. ATP + dGMP <=> ADP + dGDP (R02090, EC 2.7.4.8). Catalysed by guanylate kinase: EHF44_18140.
- N6-Succino-2-amino-2'-deoxyadenylate => dZMP. N6-Succino-2-amino-2'-deoxyadenylate <=> dZMP + Fumarate (R12851, EC 4.3.2.2). Catalysed by adenylosuccinate lyase: EHF44_08280.
- dZMP => dZDP. dZMP + ATP <=> dZDP + ADP (R12852, EC 2.7.4.8). Catalysed by guanylate kinase: EHF44_18140.
- dZDP => dZTP. dZDP + ATP <=> dZTP + ADP (R12853, EC 2.7.4.6). Catalysed by nucleoside-diphosphate kinase: EHF44_12175.
- dGTP => Deoxyguanosine. dGTP + H2O <=> Deoxyguanosine + Triphosphate (R01856, EC 3.1.5.1). Catalysed by dGTPase: EHF44_06955.
- GTP => Guanosine 3'-diphosphate 5'-triphosphate. ATP + GTP <=> AMP + Guanosine 3'-diphosphate 5'-triphosphate (R00429, EC 2.7.6.5). Catalysed by GTP pyrophosphokinase: EHF44_15810; GTP diphosphokinase / guanosine-3',5'-bis(diphosphate) 3'-diphosphatase: EHF44_16630, EHF44_18130; GTP pyrophosphokinase: EHF44_10420.
- Guanosine 3'-diphosphate 5'-triphosphate <=> Guanosine 3',5'-bis(diphosphate). Guanosine 3'-diphosphate 5'-triphosphate + H2O <=> Guanosine 3',5'-bis(diphosphate) + Orthophosphate (R03409, EC 3.6.1.11, 3.6.1.40). Catalysed by exopolyphosphatase / guanosine-5'-triphosphate,3'-diphosphate pyrophosphatase: ppx (EHF44_11875).
- Guanosine 3',5'-bis(diphosphate) <=> GDP. Guanosine 3',5'-bis(diphosphate) + H2O <=> GDP + Diphosphate (R00336, EC 3.1.7.2). Catalysed by GTP diphosphokinase / guanosine-3',5'-bis(diphosphate) 3'-diphosphatase: EHF44_16630, EHF44_18130.
- GTP => P1,P4-Bis(5'-guanosyl) tetraphosphate. P1,P4-Bis(5'-guanosyl) tetraphosphate + H2O <=> GTP + GMP (R01232, EC 3.6.1.17). Catalysed by bis(5'-nucleosidyl)-tetraphosphatase: EHF44_10220.
- IDP <=> ITP. ATP + IDP <=> ADP + ITP (R00722, EC 2.7.4.6). Catalysed by nucleoside-diphosphate kinase: EHF44_12175.
- ITP => IMP. ITP + H2O <=> IMP + Diphosphate (R00720, EC 3.6.1.66). Catalysed by XTP/dITP diphosphohydrolase: rdgB.
- ADP-ribose => D-Ribose 5-phosphate. ADP-ribose + H2O <=> AMP + D-Ribose 5-phosphate (R01054, EC 3.6.1.13, 3.6.1.-). Catalysed by ADP-ribose diphosphatase: EHF44_17675.
- alpha-D-Ribose 1-phosphate <=> D-Ribose 5-phosphate (R01057, EC 5.4.2.2). Catalysed by phosphomannomutase / phosphoglucomutase: EHF44_09335.
- P1,P4-Bis(5'-xanthosyl) tetraphosphate => XTP. P1,P4-Bis(5'-xanthosyl) tetraphosphate + H2O <=> XTP + Xanthosine 5'-phosphate (R02805, EC 3.6.1.17). Catalysed by bis(5'-nucleosidyl)-tetraphosphatase: EHF44_10220.
- XTP => Xanthosine 5'-phosphate. XTP + H2O <=> Xanthosine 5'-phosphate + Diphosphate (R02720, EC 3.6.1.66). Catalysed by XTP/dITP diphosphohydrolase: rdgB.
- dIDP <=> dITP. ATP + dIDP <=> ADP + dITP (R03530, EC 2.7.4.6). Catalysed by nucleoside-diphosphate kinase: EHF44_12175.
- dITP => 2'-Deoxyinosine 5'-phosphate. dITP + H2O <=> 2'-Deoxyinosine 5'-phosphate + Diphosphate (R03531, EC 3.6.1.66). Catalysed by XTP/dITP diphosphohydrolase: rdgB.
- 2',3'-Cyclic AMP => 3'-AMP. 2',3'-Cyclic AMP + H2O <=> 3'-AMP (R03537, EC 3.1.4.16). Catalysed by 2',3'-cyclic-nucleotide 2'-phosphodiesterase / 3'-nucleotidase: EHF44_02535.
- 3'-AMP => Adenosine. 3'-AMP + H2O <=> Adenosine + Orthophosphate (R01562, EC 3.1.3.6). Catalysed by 2',3'-cyclic-nucleotide 2'-phosphodiesterase / 3'-nucleotidase: EHF44_02535; 5'/3'-nucleotidase: surE.
- 2',3'-Cyclic GMP => Guanosine 3'-phosphate. 2',3'-Cyclic GMP + H2O <=> Guanosine 3'-phosphate (R05135, EC 3.1.4.16). Catalysed by 2',3'-cyclic-nucleotide 2'-phosphodiesterase / 3'-nucleotidase: EHF44_02535.
- Guanosine 3'-phosphate => Guanosine. Guanosine 3'-phosphate + H2O <=> Guanosine + Orthophosphate (R02148, EC 3.1.3.6). Catalysed by 2',3'-cyclic-nucleotide 2'-phosphodiesterase / 3'-nucleotidase: EHF44_02535; 5'/3'-nucleotidase: surE.
- Sulfate => Adenylyl sulfate. ATP + Sulfate <=> Diphosphate + Adenylyl sulfate (R00529, EC 2.7.7.4). Catalysed by sulfate adenylyltransferase subunit 1: EHF44_08860; sulfate adenylyltransferase subunit 2: cysD (EHF44_08855).

Compounds on the reference map, across all species:
ATP; ADP; CO2; Ammonia; AMP; GDP; Glycine; DNA; GTP; RNA; Glyoxylate; 3'-Phosphoadenylyl sulfate; Adenosine 3',5'-bisphosphate; Sulfate; L-Glutamine; ITP; Urea; IDP; D-Ribose 5-phosphate; 5-Phospho-alpha-D-ribose 1-diphosphate; IMP; dATP; GMP; Adenine; Carbamoyl phosphate; dADP; Oxalate; Adenosine; Adenylyl sulfate; Guanine; Hypoxanthine; dGTP; HCO3-; Inosine; ADP-ribose; Deoxyguanosine; dAMP; dGDP; dGMP; Urate; Xanthine; Guanosine; Allantoate; Deoxyadenosine; 3',5'-Cyclic AMP; (S)-Ureidoglycolate; alpha-D-Ribose 1-phosphate; Xanthosine 5'-phosphate; XTP; Oxalureate; 3',5'-Cyclic GMP; Guanosine 3',5'-bis(diphosphate); P1,P4-Bis(5'-adenosyl)tetraphosphate; P1,P4-Bis(5'-guanosyl) tetraphosphate; dIDP; dITP; 3'-AMP; Oxamate; Xanthosine; (S)-Ureidoglycine; (R)(-)-Allantoin; (S)-Allantoin; 2',3'-Cyclic AMP; N-Formiminoglycine; 5-Phosphoribosylamine; Aminoimidazole ribotide; Adenosine tetraphosphate; Inosine 5'-tetraphosphate; N6-(1,2-Dicarboxyethyl)-AMP; 5'-Phosphoribosylglycinamide; 5-Amino-4-imidazolecarboxyamide; 5'-Phosphoribosyl-N-formylglycinamide; P1,P4-Bis(5'-xanthosyl) tetraphosphate; Guanosine 3'-diphosphate 5'-triphosphate; 2-(Formamido)-N1-(5'-phosphoribosyl)acetamidine; 1-(5'-Phosphoribosyl)-5-amino-4-imidazolecarboxamide; 1-(5'-Phosphoribosyl)-5-formamido-4-imidazolecarboxamide; 1-(5-Phospho-D-ribosyl)-5-amino-4-imidazolecarboxylate; 1-(5'-Phosphoribosyl)-5-amino-4-(N-succinocarboxamide)-imidazole; 5-Aminoimidazole; Deoxyinosine; Urate-3-ribonucleoside; 5-Ureido-4-imidazole carboxylate; 5-Amino-4-imidazole carboxylate; Acetyl adenylate; Guanosine 3'-phosphate; 2',3'-Cyclic GMP; Imidazolone; 2'-Deoxyinosine 5'-phosphate; P1,P3-Bis(5'-adenosyl) triphosphate; 5'-Benzoylphosphoadenosine; 5'-Butyrylphosphoinosine; 5-Hydroxyisourate; 5-Hydroxy-2-oxo-4-ureido-2,5-dihydro-1H-imidazole-5-carboxylate; 5-Carboxyamino-1-(5-phospho-D-ribosyl)imidazole; N6-Succino-2-amino-2'-deoxyadenylate; dZMP; dZDP; dZTP; 8-Hydroxyadenine; 2,8-Dihydroxyadenine

Modules complete in this genome:
- De novo purine biosynthesis, PRPP + glutamine => IMP (M00048)
- Adenine ribonucleotide biosynthesis, IMP => ADP,ATP (M00049)
- Guanine ribonucleotide biosynthesis, IMP => GDP,GTP (M00050)
- Deoxyribonucleotide biosynthesis, ADP/GDP/CDP/UDP => dATP/dGTP/dCTP/dUTP (M00053)
- PRPP biosynthesis, ribose-5P => PRPP (M00005)
- Guanine ribonucleotide degradation, GMP => Urate (M00959)
- Adenine ribonucleotide degradation, AMP => Urate (M00958)

Related pathways:
- Pentose phosphate pathway; Arginine biosynthesis; Alanine, aspartate and glutamate metabolism; Glycine, serine and threonine metabolism; Histidine metabolism; Glyoxylate and dicarboxylate metabolism; Thiamine metabolism; Riboflavin metabolism; Folate biosynthesis
